(R)-pantothenate biosynthesis in Sphingobium scionense

Class: Cofactor biosynthesis. Proteins placed by automatic annotation (unreviewed entries).

Sub-pathway: (R)-pantoate from 3-methyl-2-oxobutanoate
Step 1 of 2: 3-methyl-2-oxobutanoate hydroxymethyltransferase (EC 2.1.2.11). Genes: panB (GGQ90_004130, A0A7W6PYH7)
  (6R)-5,10-methylene-5,6,7,8-tetrahydrofolate + 3-methyl-2-oxobutanoate + H2O = 2-dehydropantoate + (6S)-5,6,7,8-tetrahydrofolate [RHEA:11824]
Step 2 of 2: 2-dehydropantoate 2-reductase (EC 1.1.1.169). Genes: GGQ90_003330 (A0A7W6LS92)
  (R)-pantoate + NADP(+) = 2-dehydropantoate + NADPH + H(+) [RHEA:16233]

Sub-pathway: (R)-pantothenate from (R)-pantoate and beta-alanine
Step 1 of 1: pantoate--beta-alanine ligase (AMP-forming) (EC 6.3.2.1). Genes: panC (GGQ90_003644, A0A7W6PYC0)
  (R)-pantoate + beta-alanine + ATP = (R)-pantothenate + AMP + diphosphate + H(+) [RHEA:10912]
